A KEGG organism pathway
Organism: Rhizobium grahamii (Prokaryotes > Bacteria > Alphaproteobacteria > Rhizobium)
Genes are placed on KEGG's reference pathway by orthology. The organism may not use every step.

Reaction sequence 1
1. beta-D-Glucose 6-phosphate => D-Glucono-1,5-lactone 6-phosphate. beta-D-Glucose 6-phosphate + NADP+ <=> D-Glucono-1,5-lactone 6-phosphate + NADPH + H+ (R02736, EC 1.1.1.363, 1.1.1.49). Catalysed by glucose-6-phosphate 1-dehydrogenase: zwf (FZ934_00775), FZ934_02605. Alternatively: beta-D-Glucose 6-phosphate + NAD+ <=> D-Glucono-1,5-lactone 6-phosphate + NADH + H+ (R10907, EC 1.1.1.363). Catalysed by glucose-6-phosphate 1-dehydrogenase: zwf, FZ934_02605.
2. D-Glucono-1,5-lactone 6-phosphate => 6-Phospho-D-gluconate. D-Glucono-1,5-lactone 6-phosphate + H2O <=> 6-Phospho-D-gluconate (R02035, EC 3.1.1.31). Catalysed by 6-phosphogluconolactonase: pgl (FZ934_00770); 6-phosphogluconolactonase: FZ934_08525.
3. 6-Phospho-D-gluconate => D-Ribulose 5-phosphate. 6-Phospho-D-gluconate + NADP+ <=> D-Ribulose 5-phosphate + CO2 + NADPH + H+ (R01528, EC 1.1.1.44). Catalysed by 6-phosphogluconate dehydrogenase: gndA (FZ934_08080), gnd (FZ934_12980). Alternatively: 6-Phospho-D-gluconate + NAD+ <=> D-Ribulose 5-phosphate + CO2 + NADH + H+ (R10221, EC 1.1.1.343). Catalysed by 6-phosphogluconate dehydrogenase: gndA, gnd.
4. D-Ribulose 5-phosphate <=> D-Xylulose 5-phosphate (R01529, EC 5.1.3.1). Catalysed by ribulose-phosphate 3-epimerase: FZ934_07145.
5. From the product of step 3: D-Ribulose 5-phosphate <=> D-Ribose 5-phosphate. D-Ribose 5-phosphate <=> D-Ribulose 5-phosphate (R01056, EC 5.3.1.6). Catalysed by ribose 5-phosphate isomerase A: rpiA (FZ934_06880).
6. D-Ribose 5-phosphate + D-Xylulose 5-phosphate <=> Sedoheptulose 7-phosphate + D-Glyceraldehyde 3-phosphate. Sedoheptulose 7-phosphate + D-Glyceraldehyde 3-phosphate <=> D-Ribose 5-phosphate + D-Xylulose 5-phosphate (R01641, EC 2.2.1.1). Catalysed by transketolase: tkt (FZ934_13010), FZ934_26425, FZ934_26430.
7. Sedoheptulose 7-phosphate + D-Glyceraldehyde 3-phosphate <=> D-Erythrose 4-phosphate + D-Fructose 6-phosphate (R08575, EC 2.2.1.2). Catalysed by transaldolase: tal (FZ934_14155).
8. D-Erythrose 4-phosphate + D-Xylulose 5-phosphate <=> D-Fructose 6-phosphate + D-Glyceraldehyde 3-phosphate. D-Fructose 6-phosphate + D-Glyceraldehyde 3-phosphate <=> D-Erythrose 4-phosphate + D-Xylulose 5-phosphate (R01067, EC 2.2.1.1). Catalysed by transketolase: tkt, FZ934_26425, FZ934_26430.
9. D-Fructose 6-phosphate <=> alpha-D-Glucose 6-phosphate. alpha-D-Glucose 6-phosphate <=> D-Fructose 6-phosphate (R13199, EC 5.3.1.9). Catalysed by glucose-6-phosphate isomerase: FZ934_18795.
10. alpha-D-Glucose 6-phosphate <=> beta-D-Glucose 6-phosphate (R02739, EC 5.3.1.9). Catalysed by glucose-6-phosphate isomerase: FZ934_18795.

Reaction sequence 2
1. beta-D-Glucose 6-phosphate => D-Glucono-1,5-lactone 6-phosphate. Reaction R02736 (zwf, FZ934_02605), as in step 1 of reaction sequence 1.
2. D-Glucono-1,5-lactone 6-phosphate => 6-Phospho-D-gluconate. Reaction R02035 (pgl, FZ934_08525), as in step 2 of reaction sequence 1.
3. 6-Phospho-D-gluconate => 2-Dehydro-3-deoxy-6-phospho-D-gluconate. 6-Phospho-D-gluconate <=> 2-Dehydro-3-deoxy-6-phospho-D-gluconate + H2O (R02036, EC 4.2.1.12). Catalysed by phosphogluconate dehydratase: edd (FZ934_00765).
4. 2-Dehydro-3-deoxy-6-phospho-D-gluconate <=> D-Glyceraldehyde 3-phosphate + Pyruvate (R05605, EC 4.1.2.14). Catalysed by 2-dehydro-3-deoxyphosphogluconate aldolase / (4S)-4-hydroxy-2-oxoglutarate aldolase: FZ934_13915.

Further reactions
D-Fructose 1,6-bisphosphate <=> D-Glyceraldehyde 3-phosphate. D-Fructose 1,6-bisphosphate <=> Glycerone phosphate + D-Glyceraldehyde 3-phosphate (R01068, EC 4.1.2.13). Catalysed by fructose-bisphosphate aldolase, class I: FZ934_13035.
D-Ribose 5-phosphate <=> 5-Phospho-alpha-D-ribose 1-diphosphate. ATP + D-Ribose 5-phosphate <=> AMP + 5-Phospho-alpha-D-ribose 1-diphosphate (R01049, EC 2.7.6.1). Catalysed by ribose-phosphate pyrophosphokinase: FZ934_10290.
2-Dehydro-3-deoxy-D-gluconate => 2-Dehydro-3-deoxy-6-phospho-D-gluconate. ATP + 2-Dehydro-3-deoxy-D-gluconate <=> ADP + 2-Dehydro-3-deoxy-6-phospho-D-gluconate (R01541, EC 2.7.1.45). Catalysed by 2-dehydro-3-deoxygluconokinase: FZ934_10665.
D-Xylulose 5-phosphate => D-Glyceraldehyde 3-phosphate. D-Xylulose 5-phosphate + Orthophosphate <=> Acetyl phosphate + D-Glyceraldehyde 3-phosphate + H2O (R01621, EC 4.1.2.9). Catalysed by xylulose-5-phosphate/fructose-6-phosphate phosphoketolase: FZ934_08665.
D-Fructose 6-phosphate <=> D-Fructose 1,6-bisphosphate. Diphosphate + D-Fructose 6-phosphate <=> Orthophosphate + D-Fructose 1,6-bisphosphate (R00764, EC 2.7.1.90). Catalysed by diphosphate-dependent phosphofructokinase: FZ934_09350.
alpha-D-Glucose 6-phosphate <=> beta-D-Fructose 6-phosphate (R02740, EC 5.3.1.9). Catalysed by glucose-6-phosphate isomerase: FZ934_18795.
D-Gluconic acid => 6-Phospho-D-gluconate. ATP + D-Gluconic acid <=> ADP + 6-Phospho-D-gluconate (R01737, EC 2.7.1.12). Catalysed by gluconokinase: FZ934_00930, FZ934_27080.
D-Gluconic acid => 2-Keto-D-gluconic acid. D-Gluconic acid + FAD <=> 2-Keto-D-gluconic acid + FADH2 (R01741, EC 1.1.99.3). Catalysed by gluconate 2-dehydrogenase alpha chain: FZ934_23160.
D-Glycerate => 2-Phospho-D-glycerate. D-Glycerate + ATP <=> 2-Phospho-D-glycerate + ADP (R08572, EC 2.7.1.165). Catalysed by glycerate 2-kinase: FZ934_25985.
D-Glucono-1,5-lactone => D-Gluconic acid. D-Glucono-1,5-lactone + H2O <=> D-Gluconic acid (R01519, EC 3.1.1.17). Catalysed by gluconolactonase: FZ934_14280, FZ934_27060.
D-Ribose <=> D-Ribose 5-phosphate. ATP + D-Ribose <=> ADP + D-Ribose 5-phosphate (R01051, EC 2.7.1.15). Catalysed by ribokinase: FZ934_18575.
alpha-D-Ribose 1-phosphate <=> D-Ribose 5-phosphate (R01057, EC 5.4.2.2, 5.4.2.7). Catalysed by phosphoglucomutase: FZ934_13685; phosphopentomutase: FZ934_17285.
2-Deoxy-D-ribose 1-phosphate <=> 2-Deoxy-D-ribose 5-phosphate (R02749, EC 5.4.2.7). Catalysed by phosphopentomutase: FZ934_17285.
2-Deoxy-D-ribose 5-phosphate <=> D-Glyceraldehyde 3-phosphate. 2-Deoxy-D-ribose 5-phosphate <=> D-Glyceraldehyde 3-phosphate + Acetaldehyde (R01066, EC 4.1.2.4). Catalysed by deoxyribose-phosphate aldolase: deoC (FZ934_17310).
Deoxyribose <=> 2-Deoxy-D-ribose 5-phosphate. 2-Deoxy-D-ribose 5-phosphate + ADP <=> Deoxyribose + ATP (R02750, EC 2.7.1.15). Catalysed by ribokinase: FZ934_18575.
D-Glucose => D-Glucono-1,5-lactone. D-Glucose + Ubiquinone <=> D-Glucono-1,5-lactone + Ubiquinol (R06620, EC 1.1.5.2). Catalysed by quinoprotein glucose dehydrogenase: FZ934_20750.
D-Ribose 1,5-bisphosphate => 5-Phospho-alpha-D-ribose 1-diphosphate. D-Ribose 1,5-bisphosphate + ATP <=> 5-Phospho-alpha-D-ribose 1-diphosphate + ADP (R06836, EC 2.7.4.23). Catalysed by ribose 1,5-bisphosphokinase: phnN (FZ934_17660).

Compounds on the reference map, across all species
Pyruvate; D-Glucose; D-Fructose 6-phosphate; D-Ribose 5-phosphate; D-Glyceraldehyde 3-phosphate; 5-Phospho-alpha-D-ribose 1-diphosphate; D-Ribose; 3-Phospho-D-glycerate; D-Glucono-1,5-lactone; D-Ribulose 5-phosphate; 2-Dehydro-3-deoxy-D-gluconate; beta-D-Glucose; D-Xylulose 5-phosphate; D-Gluconic acid; D-Glycerate; D-Erythrose 4-phosphate; 6-Phospho-D-gluconate; D-Fructose 1,6-bisphosphate; D-Glyceraldehyde; alpha-D-Ribose 1-phosphate; 2-Phospho-D-glycerate; alpha-D-Glucose 6-phosphate; 2-Deoxy-D-ribose 1-phosphate; 2-Deoxy-D-ribose 5-phosphate; D-Ribose 1,5-bisphosphate; beta-D-Glucose 6-phosphate; D-Ribulose 1,5-bisphosphate; 6-Phospho-2-dehydro-D-gluconate; D-Glucono-1,5-lactone 6-phosphate; Deoxyribose; Sedoheptulose; 2-Amino-2-deoxy-D-gluconate; 2-Dehydro-3-deoxy-6-phospho-D-gluconate; Sedoheptulose 7-phosphate; D-arabino-Hex-3-ulose 6-phosphate; 2-Keto-D-gluconic acid; D-Glucosaminate-6-phosphate

The pathway described above: Pentose phosphate pathway - Rhizobium grahamii
KEGG pathway rgr00030
Class: Metabolism > Carbohydrate metabolism

The pentose phosphate pathway is a process of glucose turnover that produces NADPH as reducing equivalents and pentoses as essential parts of nucleotides. There are two different phases in the pathway. One is irreversible oxidative phase in which glucose-6P is converted to ribulose-5P by oxidative decarboxylation, and NADPH is generated. The other is reversible non-oxidative phase in which phosphorylated sugars are interconverted to generate xylulose-5P, ribulose-5P, and ribose-5P. Phosphoribosyl pyrophosphate (PRPP) formed from ribose-5P is an activated compound used in the biosynthesis of histidine and purine/pyrimidine nucleotides. This pathway map also shows the Entner-Doudoroff pathway where 6-P-gluconate is dehydrated and then cleaved into pyruvate and glyceraldehyde-3P.

Modules complete in this genome
Glucuronate degradation, glucuronate => pyruvate + glyceraldehyde-3P (M00061)
Pentose phosphate pathway (Pentose phosphate cycle) (M00004)
PRPP biosynthesis, ribose-5P => PRPP (M00005)
Pentose phosphate pathway, oxidative phase, glucose-6P => ribulose-5P (M00006)
Pentose phosphate pathway, non-oxidative phase, fructose-6P => ribose-5P (M00007)
Entner-Doudoroff pathway, glucose-6P => glyceraldehyde-3P + pyruvate (M00008)

Related pathways
Glycolysis / Gluconeogenesis; Pentose and glucuronate interconversions; Galactose metabolism; Purine metabolism; Pyrimidine metabolism; Histidine metabolism; Glyoxylate and dicarboxylate metabolism; Vitamin B6 metabolism
